Galactarate degradation in Kosakonia quasisacchari

Class: Carbohydrate acid metabolism. Proteins placed by automatic annotation (unreviewed entries).

Sub-pathway: D-glycerate from galactarate
Step 1 of 3: galactarate dehydratase (EC 4.2.1.42). Genes: garD (E0L21_06100, A0A4R0HSX3)
  galactarate = 5-dehydro-4-deoxy-D-glucarate + H2O [RHEA:16005]
Step 2 of 3: 2-dehydro-3-deoxyglucarate aldolase (EC 4.1.2.20). Genes: garL (E0L21_06090, A0A4R0HV69)
  5-dehydro-4-deoxy-D-glucarate = 2-hydroxy-3-oxopropanoate + pyruvate [RHEA:27726]
  2-dehydro-3-deoxy-D-glucarate = 2-hydroxy-3-oxopropanoate + pyruvate [RHEA:10268]
  D-glyceraldehyde + pyruvate = 2-dehydro-3-deoxy-L-galactonate [RHEA:80055]
Step 3 of 3: 2-hydroxy-3-oxopropionate reductase (EC 1.1.1.60). Genes: garR (E0L21_06085, A0A4R0HR90)
  (R)-glycerate + NAD(+) = 2-hydroxy-3-oxopropanoate + NADH + H(+) [RHEA:18845]
  (R)-glycerate + NADP(+) = 2-hydroxy-3-oxopropanoate + NADPH + H(+) [RHEA:18841]
